L-histidine degradation into L-glutamate in Alteribacillus bidgolensis

Class: Amino-acid degradation. Proteins placed by automatic annotation (unreviewed entries).

Sub-pathway: N-formimidoyl-L-glutamate from L-histidine
Step 1 of 3: histidine ammonia-lyase (EC 4.3.1.3). Genes: hutH (SAMN05216352_104177, A0A1G8HAD4), hutH (SAMN05216352_105166, A0A1G8IEH2)
  L-histidine = trans-urocanate + NH4(+) [RHEA:21232]
Step 2 of 3: urocanate hydratase (EC 4.2.1.49). Genes: hutU (SAMN05216352_105159, A0A1G8IEL4)
  4-imidazolone-5-propanoate = trans-urocanate + H2O [RHEA:13101]
Step 3 of 3: imidazolonepropionase (EC 3.5.2.7). Genes: hutI (SAMN05216352_105160, A0A1G8IED6)
  4-imidazolone-5-propanoate + H2O = N-formimidoyl-L-glutamate [RHEA:23660]
